EMBL GEMs Bartonella bovis 91 4: Glycolysis / Gluconeogenesis
Organism: Bartonella bovis 91 4
14 reactions and 11 genes.
The model file names no subsystems; reactions are grouped by the subsystem or pathway that their identifiers have in BiGG, VMH, KEGG or MetaCyc, so a group may be only a fragment of its pathway.

reaction | equation | compartment | EC | gene rule | PMID
Enolase | D-Glycerate 2-phosphate <=> H2O + Phosphoenolpyruvate | cytosol | 4.2.1.11 | WP_010701056.1 | -
Pyruvate kinase | ADP + H+ + Phosphoenolpyruvate => ATP + Pyruvate | cytosol | 2.7.1.40 | WP_010701026.1 or WP_010701720.1 | -
L-lactate dehydrogenase | L-Lactate + Nicotinamide adenine dinucleotide <=> H+ + Nicotinamide adenine dinucleotide - reduced + Pyruvate | cytosol | 1.1.1.27 | - | -
Glycine-cleavage complex | Nicotinamide adenine dinucleotide + Dihydrolipolprotein => H+ + Nicotinamide adenine dinucleotide - reduced + Lipoylprotein | cytosol | 1.8.1.4 | - | -
Glucose-6-phosphate isomerase | D-Glucose 6-phosphate <=> D-Fructose 6-phosphate | cytosol | 5.3.1.9 | WP_010700846.1 | -
Phosphofructokinase (ppi-dependent | D-Fructose 6-phosphate + Diphosphate => D-Fructose 1,6-bisphosphate + H+ + Phosphate | cytosol | 2.7.1.90 | - | -
Fructose-bisphosphatase | D-Fructose 1,6-bisphosphate + H2O => D-Fructose 6-phosphate + Phosphate | cytosol | 3.1.3.11 | WP_010701286.1 | -
Phosphoglycerate mutase | D-Glycerate 2-phosphate <=> 3-Phospho-D-glycerate | cytosol | 5.4.2.12 | WP_010701432.1 or WP_010701496.1 | -
Phosphoglycerate kinase | 3-Phospho-D-glycerate + ATP <=> 3-Phospho-D-glyceroyl phosphate + ADP | cytosol | 2.7.2.3 | WP_010701715.1 | -
Glyceraldehyde-3-phosphate dehydrogenase | Glyceraldehyde 3-phosphate + Nicotinamide adenine dinucleotide + Phosphate <=> 3-Phospho-D-glyceroyl phosphate + H+ + Nicotinamide adenine dinucleotide - reduced | cytosol | 1.2.1.59 | WP_010701716.1 | -
Triose-phosphate isomerase | Dihydroxyacetone phosphate <=> Glyceraldehyde 3-phosphate | cytosol | 5.3.1.1 | WP_010701052.1 or WP_010701715.1 | -
Glycogen phosphorylase | Glycogen + Phosphate => D-Glucose 1-phosphate | cytosol | - | - | -
Glucose-1-phosphate adenylyltransferase | ATP + D-Glucose 1-phosphate + H+ => ADPglucose + Diphosphate | cytosol | 2.7.7.27 | WP_010700873.1 | -
Glycogen synthase (ADPGlc) | ADPglucose => ADP + Glycogen + H+ | cytosol | 2.4.1.21 | - | -

Genes: WP_010701056.1, WP_010701286.1, WP_010701716.1, WP_010700873.1, WP_010700846.1, WP_010701715.1, WP_010701432.1, WP_010701496.1, WP_010701026.1, WP_010701720.1, WP_010701052.1